# Protein homeostasis > ubiquitin-proteasome system > ubiquitin-fold protein conjugation > ubiquitin conjugation (ubiquitylation) > ubiquitin-ligase E3 activities > RING-domain E3 ligase activities

Organism: Capsicum annuum
Source: MapMan bin assignment (PLAZA 5.0)

Protein homeostasis > ubiquitin-proteasome system > ubiquitin-fold protein conjugation > ubiquitin conjugation (ubiquitylation) > ubiquitin-ligase E3 activities > RING-domain E3 ligase activities > RING-C2-class E3 ligase (2):
- CAN.G628.64
- CAN.G853.31

Protein homeostasis > ubiquitin-proteasome system > ubiquitin-fold protein conjugation > ubiquitin conjugation (ubiquitylation) > ubiquitin-ligase E3 activities > RING-domain E3 ligase activities > E3 ubiquitin ligase (LOG2/LUL) (2):
- CAN.G1132.6
- CAN.G982.37

Protein homeostasis > ubiquitin-proteasome system > ubiquitin-fold protein conjugation > ubiquitin conjugation (ubiquitylation) > ubiquitin-ligase E3 activities > RING-domain E3 ligase activities > RING-HC-class E3 ligase (24):
CAN.G1682.13, CAN.G255.1, CAN.G206.198, CAN.G1340.6, CAN.G1164.44, CAN.G856.8, CAN.G1139.11, CAN.G1492.3, CAN.G442.10, CAN.G1455.4, CAN.G1259.3, CAN.G1870.4, CAN.G394.52, CAN.G49.5, CAN.G248.31, CAN.G1313.1, CAN.G1634.1, CAN.G1310.9, CAN.G327.9, CAN.G1634.2, CAN.G836.1, CAN.G473.33, CAN.G93.23, CAN.G1682.14

Protein homeostasis > ubiquitin-proteasome system > ubiquitin-fold protein conjugation > ubiquitin conjugation (ubiquitylation) > ubiquitin-ligase E3 activities > RING-domain E3 ligase activities > RING-H2-class ligase activities (14):
CAN.G1076.32 CAN.G1269.1 CAN.G138.5 CAN.G141.4 CAN.G170.21 CAN.G32228.1 CAN.G354.65 CAN.G438.90 CAN.G714.3 CAN.G714.4 CAN.G782.22 CAN.G839.2 CAN.G890.32 CAN.G953.2

Protein homeostasis > ubiquitin-proteasome system > ubiquitin-fold protein conjugation > ubiquitin conjugation (ubiquitylation) > ubiquitin-ligase E3 activities > RING-domain E3 ligase activities > RING-v-class E3 ligase (14):
- CAN.G185.5
- CAN.G38.8
- CAN.G777.7
- CAN.G628.3
- CAN.G625.71
- CAN.G888.11
- CAN.G946.4
- CAN.G837.19
- CAN.G359.6
- CAN.G653.14
- CAN.G631.21
- CAN.G1335.6
- CAN.G171.8
- CAN.G1693.9

Protein homeostasis > ubiquitin-proteasome system > ubiquitin-fold protein conjugation > ubiquitin conjugation (ubiquitylation) > ubiquitin-ligase E3 activities > RING-domain E3 ligase activities > E3 ubiquitin ligase (SINA) (11):
CAN.G11.17 CAN.G128.51 CAN.G140.32 CAN.G140.35 CAN.G140.45 CAN.G1415.27 CAN.G360.1 CAN.G481.5 CAN.G575.16 CAN.G589.1 CAN.G79.38

Protein homeostasis > ubiquitin-proteasome system > ubiquitin-fold protein conjugation > ubiquitin conjugation (ubiquitylation) > ubiquitin-ligase E3 activities > RING-domain E3 ligase activities > E3 ubiquitin ligase (DA2) (1):
- CAN.G1003.6

Protein homeostasis > ubiquitin-proteasome system > ubiquitin-fold protein conjugation > ubiquitin conjugation (ubiquitylation) > ubiquitin-ligase E3 activities > RING-domain E3 ligase activities > E3 ubiquitin ligase (PIR) (2):
CAN.G1443.9, CAN.G1659.2

Identifier: 19.2.2.1.4.3
Parent bin: Protein homeostasis > ubiquitin-proteasome system > ubiquitin-fold protein conjugation > ubiquitin conjugation (ubiquitylation) > ubiquitin-ligase E3 activities
Child terms with annotated genes: Protein homeostasis > ubiquitin-proteasome system > ubiquitin-fold protein conjugation > ubiquitin conjugation (ubiquitylation) > ubiquitin-ligase E3 activities > RING-domain E3 ligase activities > RING-C2-class E3 ligase (2); Protein homeostasis > ubiquitin-proteasome system > ubiquitin-fold protein conjugation > ubiquitin conjugation (ubiquitylation) > ubiquitin-ligase E3 activities > RING-domain E3 ligase activities > E3 ubiquitin ligase (LOG2/LUL) (2); Protein homeostasis > ubiquitin-proteasome system > ubiquitin-fold protein conjugation > ubiquitin conjugation (ubiquitylation) > ubiquitin-ligase E3 activities > RING-domain E3 ligase activities > RING-HC-class E3 ligase (24); Protein homeostasis > ubiquitin-proteasome system > ubiquitin-fold protein conjugation > ubiquitin conjugation (ubiquitylation) > ubiquitin-ligase E3 activities > RING-domain E3 ligase activities > RING-H2-class ligase activities (14); Protein homeostasis > ubiquitin-proteasome system > ubiquitin-fold protein conjugation > ubiquitin conjugation (ubiquitylation) > ubiquitin-ligase E3 activities > RING-domain E3 ligase activities > RING-v-class E3 ligase (14); Protein homeostasis > ubiquitin-proteasome system > ubiquitin-fold protein conjugation > ubiquitin conjugation (ubiquitylation) > ubiquitin-ligase E3 activities > RING-domain E3 ligase activities > E3 ubiquitin ligase (SINA) (11); Protein homeostasis > ubiquitin-proteasome system > ubiquitin-fold protein conjugation > ubiquitin conjugation (ubiquitylation) > ubiquitin-ligase E3 activities > RING-domain E3 ligase activities > E3 ubiquitin ligase (DA2) (1); Protein homeostasis > ubiquitin-proteasome system > ubiquitin-fold protein conjugation > ubiquitin conjugation (ubiquitylation) > ubiquitin-ligase E3 activities > RING-domain E3 ligase activities > E3 ubiquitin ligase (PIR) (2)
